Organism: Phaseolus vulgaris
Source: PlantRegMap
Method: promoter motif matches that lie in conserved elements or pass the FunTFBS conservation filter

Targets with a functional binding site (FunTFBS) (12):
Phvul.009G257500 Phvul.006G190600 Phvul.006G032100 Phvul.002G068100 Phvul.007G260800 Phvul.008G066000 Phvul.007G224300 Phvul.004G111400 Phvul.002G264600 Phvul.009G083500 Phvul.007G007900 Phvul.011G188700

Targets with a motif in a conserved element (67):
Phvul.004G117100, Phvul.003G235000, Phvul.003G281800, Phvul.006G194800, Phvul.002G176400, Phvul.002G119100, Phvul.007G174100, Phvul.010G128600, Phvul.003G077200, Phvul.010G088700, Phvul.002G027100, Phvul.001G252800, Phvul.001G102600, Phvul.002G055800, Phvul.001G201300, Phvul.001G044700, Phvul.010G140700, Phvul.006G203600, Phvul.008G006900, Phvul.001G220800, Phvul.003G293000, Phvul.006G058800, Phvul.009G072400, Phvul.010G090200, Phvul.003G104100,
Phvul.011G184400, Phvul.006G007900, Phvul.009G181100, Phvul.009G029900, Phvul.008G136600, Phvul.006G149600, Phvul.007G060200, Phvul.010G010500, Phvul.008G244000, Phvul.001G166100, Phvul.004G157300, Phvul.003G054100, Phvul.005G119100, Phvul.010G118800, Phvul.002G050400, Phvul.007G138900, Phvul.003G246600, Phvul.008G140700, Phvul.007G265300, Phvul.004G049200, Phvul.007G184500, Phvul.003G231000, Phvul.009G162900, Phvul.003G054900, Phvul.009G109000,
Phvul.002G149400, Phvul.010G128400, Phvul.005G139100, Phvul.007G098500, Phvul.002G081600, Phvul.008G208000, Phvul.007G107200, Phvul.002G237700, Phvul.002G332400, Phvul.010G137300, Phvul.009G133800, Phvul.001G092400, Phvul.008G218600, Phvul.007G021700, Phvul.002G009100, Phvul.005G114600, Phvul.002G009200

Regulon: Phvul.010G117200 targets
